Organism: Arabidopsis thaliana
Source: MapMan bin assignment (MapMan store resource 532)

Genes assigned to this bin (1):
- AT4G00585 (uncharacterized protein)

MapMan bin: Cellular respiration > oxidative phosphorylation > NADH dehydrogenase complex > non-core modules > component NDUFC1/KFYI
Identifier: 2.4.1.4.6
Parent bin: Cellular respiration > oxidative phosphorylation > NADH dehydrogenase complex > non-core modules
